Glycine biosynthesis in Pseudarthrobacter phenanthrenivorans Sphe3

Class: Amino-acid biosynthesis. Proteins placed by automatic annotation (unreviewed entries).

Sub-pathway: glycine from L-serine
Step 1 of 1: glycine hydroxymethyltransferase (EC 2.1.2.1). Genes: glyA (Asphe3_34220, F0M4I0), glyA (Asphe3_11490, F0M4T5), glyA (Asphe3_02160, F0M723)
  (6R)-5,10-methylene-5,6,7,8-tetrahydrofolate + glycine + H2O = (6S)-5,6,7,8-tetrahydrofolate + L-serine [RHEA:15481]
